Organism: Zostera marina
Source: MapMan bin assignment (PLAZA 5.0)

Genes assigned to this bin (1):
- Zosma04g03310

MapMan bin: Cellular respiration > oxidative phosphorylation > NADH dehydrogenase complex > non-core modules > beta subcomplex > component NDUFB4
Identifier: 2.4.1.4.2.4
Parent bin: Cellular respiration > oxidative phosphorylation > NADH dehydrogenase complex > non-core modules > beta subcomplex
